Ascorbate and aldarate metabolism in Acyrthosiphon pisum
Subsystem of Path2Models BMID000000140327, a genome-scale metabolic model of Acyrthosiphon pisum. It holds 5 reactions and 17 genes.
The model assigns no subsystems; reactions are grouped by the KEGG pathway of their KEGG reaction, so a group may be only a fragment of its pathway. Arrows are two-way because the pipeline did not curate directions.

1. 2,5-dioxopentanoate:NADP+ 5-oxidoreductase, EC 1.2.1.-, 1.2.1.26, 1.2.1.3
   H2O + NADP(+) + 2,5-dioxopentanoate <-> 2 H(+) + 2-oxoglutarate + NADPH  (intracellular)
   Genes: LOC100162800 or Aldh

2. UDP-glucose:NAD+ 6-oxidoreductase, EC 1.1.1.22
   H2O + UDP-D-glucose(2-) + 2 NAD(+) <-> 3 H(+) + 2 NADH(2-) + UDP-alpha-D-glucuronate(3-)  (intracellular)
   Genes: sgl

3. D-Glucuronolactone:NAD+ oxidoreductase, EC 1.2.1.3
   3 H(+) + NADH(2-) + D-glucarate <-> D-glucurono-6,3-lactone + 2 H2O + NAD(+)  (intracellular)
   Genes: Aldh7A1 or LOC100162800 or Aldh

4. UDP-glucuronate glucuronohydrolase, EC 2.4.1.17, 3.2.1.-
   H2O + UDP-alpha-D-glucuronate(3-) <-> H(+) + UDP + D-glucopyranuronate  (intracellular)
   Genes: LOC100160142 or LOC100160202 or LOC100160324 or LOC100160380 or LOC100160783 or LOC100161224 or LOC100161787 or LOC100163870 or LOC100164169 or LOC100166729 or LOC100169323 or LOC100169551

5. myo-Inositol:oxygen oxidoreductase, EC 1.13.99.1
   H(+) + H2O + D-glucopyranuronate <-> myo-inositol + dioxygen  (intracellular)
   Genes: Miox

Genes: sgl, LOC100162800, Aldh, Miox, Aldh7A1, LOC100160142, LOC100160202, LOC100160324, LOC100160380, LOC100160783, LOC100161224, LOC100161787, LOC100163870, LOC100164169, LOC100166729, LOC100169323, LOC100169551